# Presenilin-1 (PSEN1, UniProt Q9XT97)

Organism: Bos taurus
EC: 3.4.23.-

## Function
Catalytic subunit of the gamma-secretase complex, an endoprotease complex that catalyzes the intramembrane cleavage of integral membrane proteins such as Notch receptors and APP (amyloid-beta precursor protein). Requires the presence of the other members of the gamma-secretase complex for protease activity. Plays a role in Notch and Wnt signaling cascades and regulation of downstream processes via its role in processing key regulatory proteins, and by regulating cytosolic CTNNB1 levels. Stimulates cell-cell adhesion via its interaction with CDH1; this stabilizes the complexes between CDH1 (E-cadherin) and its interaction partners CTNNB1 (beta-catenin), CTNND1 and JUP (gamma-catenin). Under conditions of apoptosis or calcium influx, cleaves CDH1. This promotes the disassembly of the complexes between CDH1 and CTNND1, JUP and CTNNB1, increases the pool of cytoplasmic CTNNB1, and thereby negatively regulates Wnt signaling (By similarity). Required for normal embryonic brain and skeleton development, and for normal angiogenesis (By similarity).

## Regulation
Presenilin-1 activates (+) Receptor tyrosine-protein kinase erbB-2